# Lipopolysaccharide biosynthesis - Steroidobacter denitrificans
KEGG pathway sdf00540
Organism: Steroidobacter denitrificans (Prokaryotes > Bacteria > other Gammaproteobacteria > Steroidobacter)
The steps and any description are KEGG's general ones. This genome's genes are matched to them by orthology.
Class: Metabolism > Glycan biosynthesis and metabolism

Lipopolysaccharide (LPS) is the major component of the outer membrane of Gram-negative bacteria consisting of three domains: a hydrophobic anchor called lipid A, a non-repeating core oligosaccharide (OS) and a repetitive glycan polymer called O-antigen or O-polysaccharide (O-PS). The enzymes for the biosynthesis of lipid A are well conserved among Gram-negative bacterial species. The core OS connecting lipid A with O-antigen is divided into inner and outer parts. Five core types, K-12 and R1-R4, are identified in Escherichia coli, with the common inner part composed of Kdo (ketodeoxyoctulosonic acid) and Hep (heptose) residues and the outer part made of various sugar residues. O-antigen is the most variable part used for serotyping of pathogenic Escherichia coli, where about 170 types are known. All three domains are involved in toxicity, pathogenicity, antimicrobial resistance and other activities.

KDO2-lipid A biosynthesis, Raetz pathway, LpxL-LpxM type (module M00060, partly present):
(1) UDP-N-acetyl-alpha-D-glucosamine => UDP-3-O-(3-hydroxytetradecanoyl)-N-acetylglucosamine. (3R)-3-Hydroxytetradecanoyl-[acyl-carrier protein] + UDP-N-acetyl-alpha-D-glucosamine <=> Acyl-carrier protein + UDP-3-O-(3-hydroxytetradecanoyl)-N-acetylglucosamine (R04567, EC 2.3.1.129). Catalysed by UDP-N-acetylglucosamine acyltransferase: ACG33_09620.
(2) UDP-3-O-(3-hydroxytetradecanoyl)-N-acetylglucosamine => UDP-3-O-(3-hydroxytetradecanoyl)-D-glucosamine. UDP-3-O-(3-hydroxytetradecanoyl)-N-acetylglucosamine + H2O <=> UDP-3-O-(3-hydroxytetradecanoyl)-D-glucosamine + Acetate (R04587, EC 3.5.1.108). Catalysed by UDP-3-O-[3-hydroxymyristoyl] N-acetylglucosamine deacetylase: ACG33_01730.
(3) UDP-3-O-(3-hydroxytetradecanoyl)-D-glucosamine => UDP-2,3-bis(3-hydroxytetradecanoyl)glucosamine. UDP-3-O-(3-hydroxytetradecanoyl)-D-glucosamine + (3R)-3-Hydroxytetradecanoyl-[acyl-carrier protein] <=> UDP-2,3-bis(3-hydroxytetradecanoyl)glucosamine + Acyl-carrier protein (R04550, EC 2.3.1.191). Catalysed by UDP-3-O-[3-hydroxymyristoyl] glucosamine N-acyltransferase: ACG33_09630.
(4) UDP-2,3-bis(3-hydroxytetradecanoyl)glucosamine => Lipid X. UDP-2,3-bis(3-hydroxytetradecanoyl)glucosamine + H2O <=> UMP + Lipid X (R04549, EC 3.6.1.54). Catalysed by UDP-2,3-diacylglucosamine hydrolase: ACG33_10335.
(5) UDP-2,3-bis(3-hydroxytetradecanoyl)glucosamine + Lipid X => Lipid A disaccharide. UDP-2,3-bis(3-hydroxytetradecanoyl)glucosamine + Lipid X <=> UDP + Lipid A disaccharide (R04606, EC 2.4.1.182). Catalysed by lipid-A-disaccharide synthase: ACG33_09615.
(6) Lipid A disaccharide => 2,3,2'3'-Tetrakis(3-hydroxytetradecanoyl)-D-glucosaminyl-1,6-beta-D-glucosamine 1,4'-bisphosphate. ATP + Lipid A disaccharide <=> ADP + 2,3,2'3'-Tetrakis(3-hydroxytetradecanoyl)-D-glucosaminyl-1,6-beta-D-glucosamine 1,4'-bisphosphate (R04657, EC 2.7.1.130). Catalysed by tetraacyldisaccharide 4'-kinase: ACG33_09270.
(7) 2,3,2'3'-Tetrakis(3-hydroxytetradecanoyl)-D-glucosaminyl-1,6-beta-D-glucosamine 1,4'-bisphosphate => 3-Deoxy-D-manno-octulosonyl-lipid IV(A). 2,3,2'3'-Tetrakis(3-hydroxytetradecanoyl)-D-glucosaminyl-1,6-beta-D-glucosamine 1,4'-bisphosphate + CMP-3-deoxy-D-manno-octulosonate <=> 3-Deoxy-D-manno-octulosonyl-lipid IV(A) + CMP (R04658, EC 2.4.99.12). Catalysed by 3-deoxy-D-manno-octulosonic-acid transferase: ACG33_02975.
(8) 3-Deoxy-D-manno-octulosonyl-lipid IV(A) => KDO2-lipid IVA. 3-Deoxy-D-manno-octulosonyl-lipid IV(A) + CMP-3-deoxy-D-manno-octulosonate <=> KDO2-lipid IVA + CMP (R05074, EC 2.4.99.13). Catalysed by 3-deoxy-D-manno-octulosonic-acid transferase: ACG33_02975.
(9) KDO2-lipid IVA => Lauroyl-KDO2-lipid IV(A). Dodecanoyl-[acyl-carrier protein] + KDO2-lipid IVA <=> Lauroyl-KDO2-lipid IV(A) + Acyl-carrier protein (R05146, EC 2.3.1.241). Catalysed by Kdo2-lipid IVA lauroyltransferase/acyltransferase: ACG33_02965, ACG33_02970.
(10) Lauroyl-KDO2-lipid IV(A) => KDO2-lipid A. Reaction R05075. No gene is listed for this step.

Further reactions:
- 1-Dephospho-KDO2-lipid A => 1-PEtN-KDO2-lipid A. Phosphatidylethanolamine + 1-Dephospho-KDO2-lipid A <=> Diacylglycerol + 1-PEtN-KDO2-lipid A (R12202, EC 2.7.8.43). Catalysed by lipid A ethanolaminephosphotransferase: ACG33_13215.
- 4'-Dephosphorylated 1-PEtN-KDO-lipid A => H. pylori KDO-lipid A. 4'-Dephosphorylated 1-PEtN-KDO-lipid A + H2O <=> H. pylori KDO-lipid A + (R)-3-(Tetradecanoyloxy)hexadecanoic acid (R12204, EC 3.1.1.-). Catalysed by lipid A 3-O-deacylase: ACG33_08330, ACG33_13165.
- 3-Deoxy-D-manno-octulosonyl-lipid IV(A) => 4-O-Phospho-alpha-Kdo-(2->6)-lipid IVA. 3-Deoxy-D-manno-octulosonyl-lipid IV(A) + ATP <=> 4-O-Phospho-alpha-Kdo-(2->6)-lipid IVA + ADP (R09767, EC 2.7.1.166). Catalysed by 3-deoxy-D-manno-octulosonic acid kinase: ACG33_02960.
- KDO2-lipid A => KDO2-lipid A 1-(2-aminoethyl diphosphate). Phosphatidylethanolamine + KDO2-lipid A <=> Diacylglycerol + KDO2-lipid A 1-(2-aminoethyl diphosphate) (R11555, EC 2.7.8.43). Catalysed by lipid A ethanolaminephosphotransferase: ACG33_13215.
- KDO2-lipid A 1-(2-aminoethyl diphosphate) => KDO2-lipid A 1,4'-bis(2-aminoethyl diphosphate). Phosphatidylethanolamine + KDO2-lipid A 1-(2-aminoethyl diphosphate) <=> Diacylglycerol + KDO2-lipid A 1,4'-bis(2-aminoethyl diphosphate) (R11557, EC 2.7.8.43). Catalysed by lipid A ethanolaminephosphotransferase: ACG33_13215.
- KDO2-lipid A => 3'-O-Deacylated KDO2-lipid A. KDO2-lipid A + H2O <=> 3'-O-Deacylated KDO2-lipid A + (R)-3-(Tetradecanoyloxy)tetradecanoic acid (R12196, EC 3.1.1.-). Catalysed by lipid A 3-O-deacylase: ACG33_08330, ACG33_13165.
- Octadecanoyl-[acyl-carrier protein] + H. pylori KDO2-lipid IVA <=> Stearoyl-KDO2-lipid IVA + Acyl-carrier protein (R12193, EC 2.3.1.-). Catalysed by Kdo2-lipid IVA lauroyltransferase/acyltransferase: ACG33_02965, ACG33_02970.
- 3-Deoxy-D-manno-octulosonyl-lipid IV(A) + CMP-3-deoxy-D-manno-octulosonate <=> Di[3-deoxy-D-manno-octulosonyl]-lipid IV(A) + CMP (R06285, EC 2.4.99.13). Catalysed by 3-deoxy-D-manno-octulosonic-acid transferase: ACG33_02975.
